One subsystem of EMBL GEMs Bacillus mesonae FJAT 13985, a genome-scale metabolic model of Bacillus mesonae FJAT 13985: 4 reactions and 8 genes.
The model file names no subsystems; reactions are grouped by the subsystem or pathway that their identifiers have in BiGG, VMH, KEGG or MetaCyc, so a group may be only a fragment of its pathway.

1. 2-oxoglutarate synthase (rev), EC 1.2.7.3
   2-Oxoglutarate + CoA + H+ + Oxidized ferredoxin => CO2 + Succinyl-CoA + Reduced ferredoxin  (cytosol)
   Genes: WP_066396322.1 and WP_066396336.1

2. Pyruvate carboxylase, EC 6.4.1.1
   ATP + Bicarbonate + Pyruvate => ADP + H+ + Oxaloacetate + Phosphate  (cytosol)
   Genes: WP_066395573.1 or WP_066395675.1 or WP_066395677.1

3. Pyruvate dehydrogenase (dihydrolipoamide dehydrogenase) reversible, EC 1.8.1.4
   NAD+ + Dihydrolipoamide => H+ + NADH + Lipoamide  (cytosol)
   Genes: WP_066386171.1 or WP_066395491.1 or WP_066399236.1

4. Oxoglutarate dehydrogenase (lipoamide), EC 1.2.4.2
   2-Oxoglutarate + H+ + Lipoamide <=> CO2 + S Succinyldihydrolipoamide  (cytosol)

Subsystem: TCA cycle